L-tryptophan biosynthesis in Tessaracoccus defluvii

Class: Amino-acid biosynthesis. Proteins placed by automatic annotation (unreviewed entries).

Sub-pathway: L-tryptophan from chorismate
Step 2 of 5: anthranilate phosphoribosyltransferase (EC 2.4.2.18). Genes: trpD (H9L22_02505, A0A7H0H739)
  N-(5-phospho-beta-D-ribosyl)anthranilate + diphosphate = 5-phospho-alpha-D-ribose 1-diphosphate + anthranilate [RHEA:11768]
Step 4 of 5: indole-3-glycerol-phosphate synthase (EC 4.1.1.48). Genes: trpC (H9L22_04795, A0A7H0H837)
  1-(2-carboxyphenylamino)-1-deoxy-D-ribulose 5-phosphate + H(+) = (1S,2R)-1-C-(indol-3-yl)glycerol 3-phosphate + CO2 + H2O [RHEA:23476]
Step 5 of 5: tryptophan synthase (EC 4.2.1.20). Genes: trpB (H9L22_04800, A0A7H0H838), trpA (H9L22_04805, A0A7H0H839)
  (1S,2R)-1-C-(indol-3-yl)glycerol 3-phosphate + L-serine = D-glyceraldehyde 3-phosphate + L-tryptophan + H2O [RHEA:10532]
